Menaquinone biosynthesis in Hahella chejuensis KCTC 2396

Genome GCF_000012985.1 (Gammaproteobacteria); 6 of 12 orthologous groups present.

- MenF, Isochorismate synthase (COG1169; EC 5.4.4.2): HCH_RS29605 (WP_011400253.1, 404 aa)
- MenH, 2-succinyl-6-hydroxy-2,4-cyclohexadiene-1-carboxylate synthase (COG0596; EC 4.2.99.20): HCH_RS00115 (WP_011394025.1, 318 aa), HCH_RS01630 (WP_011394349.1, 320 aa), HCH_RS03215 (WP_011394686.1, 239 aa), HCH_RS03840 (WP_011394814.1, 298 aa), HCH_RS04685 (WP_011394995.1, 319 aa), HCH_RS04895 (WP_011395040.1, 309 aa), HCH_RS08545 (WP_011395790.1, 308 aa), HCH_RS08955 (WP_041598527.1, 250 aa), HCH_RS10965 (WP_011396295.1, 281 aa), HCH_RS11390 (WP_011396387.1, 356 aa), HCH_RS13740 (WP_011396888.1, 318 aa), HCH_RS13805 (WP_011396903.1, 242 aa), HCH_RS15240 (WP_148212584.1, 308 aa), HCH_RS15655 (WP_011397298.1, 1023 aa), HCH_RS16650 (WP_011397519.1, 284 aa), HCH_RS19820 (WP_011398209.1, 263 aa), HCH_RS22215 (WP_011398703.1, 314 aa), HCH_RS22525 (WP_049781058.1, 272 aa), HCH_RS24105 (WP_011399102.1, 235 aa), HCH_RS24960 (WP_011399283.1, 301 aa), HCH_RS29700 (WP_011400273.1, 305 aa), HCH_RS29985 (WP_011400332.1, 266 aa), HCH_RS32815 (WP_011400267.1, 232 aa)
- MenE/FadK, O-succinylbenzoic acid-CoA ligase (COG0318; EC 6.2.1.26): HCH_RS11970 (WP_011396504.1, 562 aa), HCH_RS12840 (WP_041598625.1, 549 aa), HCH_RS13375 (WP_041598640.1, 3622 aa), HCH_RS15475 (WP_011397259.1, 2151 aa), HCH_RS15505 (WP_011397265.1, 1523 aa), HCH_RS15510 (WP_011397266.1, 516 aa), HCH_RS16135 (WP_011397407.1, 552 aa), HCH_RS21930 (WP_011398646.1, 514 aa), HCH_RS25805 (WP_011399464.1, 611 aa), HCH_RS27135 (WP_011399740.1, 541 aa), HCH_RS27720 (WP_011399867.1, 479 aa)
- FadM, 1,4-dihydroxy-2-naphthoyl-CoA hydrolase (COG0824; EC 3.1.2.28): HCH_RS00690 (WP_011394146.1, 157 aa), HCH_RS15295 (WP_011397222.1, 135 aa), HCH_RS22080 (WP_011398675.1, 139 aa)
- MenA, 1,4-dihydroxy-2-naphthoate polyprenyltransferase (COG1575; EC 2.5.1.74): HCH_RS23390 (WP_011398951.1, 288 aa)
- Add, 6-amino-6-deoxyfutalosine deaminase (COG1816; EC 3.5.4.40): HCH_RS06785 (WP_011395434.1, 334 aa)
Not found in this genome: MenD (COG1165), MenC (COG1441), MenB (COG0447), MqnA (COG1427), MtnN (COG0775), MqnD (COG2107)
